Fatty acid synthesis in Actinoplanes regularis DSM 43151
Subsystem of EMBL GEMs Actinoplanes regularis DSM 43151, a genome-scale metabolic model of Actinoplanes regularis DSM 43151. It holds 3 reactions and 2 genes.
The model file names no subsystems; reactions are grouped by the subsystem or pathway that their identifiers have in BiGG, VMH, KEGG or MetaCyc, so a group may be only a fragment of its pathway.

- Acetyl-CoA + 23 H+ + 8 Malonyl-CoA + 16 NADPH -> 8 CO2 + 9 CoA + 7 H2O + 16 NADP+ + Octadecanoate (n-C18:0) in the cytosol. B-ketoacyl synthetase (octadecanoate) (EC 2.3.1.41), encoded by WP_089292506.1 and WP_089293582.1.
- Acetyl-CoA + 22 H+ + 8 Malonyl-CoA + 15 NADPH -> 8 CO2 + 9 CoA + 7 H2O + 15 NADP+ + Octadecenoate (n-C18:1) in the cytosol. B-ketoacyl synthetase (n-C18:1), encoded by WP_089292506.1 and WP_089293582.1.
- Acetyl-CoA + 19 H+ + 7 Malonyl-CoA + 13 NADPH -> 7 CO2 + 8 CoA + 6 H2O + Hexadecenoate (n-C16:1) + 13 NADP+ in the cytosol. B-ketoacyl synthetase (n-C16:1), encoded by WP_089292506.1 and WP_089293582.1.